Frederiksenia canicola HPA 21
=============================

Carbohydrate-active enzymes of this genome, by CAZy family (locus or protein name [GenBank protein]).
Taxonomy ID: 123824
Lineage: cellular organisms; Bacteria; Pseudomonadati; Pseudomonadota; Gammaproteobacteria; Pasteurellales; Pasteurellaceae; Frederiksenia
Glycoside Hydrolases (GH) in 16 proteins; GlycosylTransferases (GT) in 33 proteins; Carbohydrate Esterases (CE) in 2 proteins; Carbohydrate-Binding Modules (CBM) in 6 proteins

GH3
  A4G17_05965 [QIM65008.1]
GH13
  A4G17_07045 [QIM65208.1]
GH23
  A4G17_02495 [QIM64395.1]
  A4G17_04785 [QIM64795.1]
  A4G17_08830 [QIM65537.1]
GH24
  A4G17_07285 [QIM65253.1]
GH32
  A4G17_01065 [QIM64140.1]
GH33
  A4G17_07620 [QIM65318.1]
  A4G17_07460 [QIM65287.1]
GH35
  A4G17_06895 [QIM65180.1]
GH77
  A4G17_03700 [QIM64601.1]
GH102
  A4G17_07990 [QIM65388.1]
GH103
  A4G17_08320 [QIM65445.1]
GHnc
  A4G17_02725 [QIM64432.1]
GT2
  A4G17_09095 [QIM65585.1]
  A4G17_09100 [QIM65586.1]
  A4G17_06140 [QIM65042.1]
  A4G17_06685 [QIM65143.1]
GT4
  A4G17_06130 [QIM65040.1]
GT5
  A4G17_08460 [QIM65468.1]
GT9
  A4G17_06680 [QIM65142.1]
  A4G17_06365 [QIM65084.1]
  A4G17_01375 [QIM64197.1]
  A4G17_06115 [QIM65037.1]
  A4G17_01385 [QIM64199.1]
GT19
  A4G17_04450 [QIM64736.1]
GT25
  A4G17_09110 [QIM65588.1]
  A4G17_06125 [QIM65039.1]
GT26
  A4G17_03560 [QIM64581.1]
GT28
  A4G17_00365 [QIM64009.1]
GT30
  A4G17_09760 [QIM65712.1]
GT32
  A4G17_06145 [QIM65043.1]
  A4G17_00855 [QIM64100.1]
GT35
  A4G17_08825 [QIM65536.1]
  A4G17_04925 [QIM64822.1]
GT41
  A4G17_02445 [QIM64387.1]
GT51
  A4G17_03440 [QIM64562.1]
  A4G17_07500 [QIM65295.1]
  A4G17_09820 [QIM65724.1]
GT52
  A4G17_09115 [QIM65589.1]
GT56
  A4G17_03550 [QIM64579.1]
GT111
  A4G17_00755 [QIM64080.1]
GT119
  A4G17_00370 [QIM64010.1]
  A4G17_02610 [QIM64414.1]
GT120
  A4G17_03555 [QIM64580.1]
GT121
  A4G17_00715 [QIM64072.1]
GT129
  A4G17_09105 [QIM65587.1]
CE9
  A4G17_01235 [QIM64170.1]
CE11
  A4G17_00335 [QIM64004.1]
CBM48+GH13
  A4G17_08445 [QIM65465.1]
  A4G17_08450 [QIM65466.1]
CBM50
  A4G17_04010 [QIM64657.1]
  A4G17_02685 [QIM64427.1]
  A4G17_09780 [QIM65716.1]
  A4G17_02680 [QIM64426.1]